L-serine biosynthesis in Streptomyces jumonjinensis

Class: Amino-acid biosynthesis. Proteins placed by automatic annotation (unreviewed entries).

Sub-pathway: L-serine from 3-phospho-D-glycerate
Step 1 of 3: phosphoglycerate dehydrogenase (EC 1.1.1.95); 2-oxoglutarate reductase (EC 1.1.1.399). Genes: FF041_09500 (A0A646KDY9)
  (2R)-3-phosphoglycerate + NAD(+) = 3-phosphooxypyruvate + NADH + H(+) [RHEA:12641]
  (R)-2-hydroxyglutarate + NAD(+) = 2-oxoglutarate + NADH + H(+) [RHEA:49612]
Step 2 of 3: phosphoserine transaminase (EC 2.6.1.52). Genes: serC (FF041_20850, A0A646KJX1)
  O-phospho-L-serine + 2-oxoglutarate = 3-phosphooxypyruvate + L-glutamate [RHEA:14329]
  4-(phosphooxy)-L-threonine + 2-oxoglutarate = (R)-3-hydroxy-2-oxo-4-phosphooxybutanoate + L-glutamate [RHEA:16573]
Step 3 of 3: phosphoserine phosphatase (EC 3.1.3.3). Genes: serB (FF041_15835, A0A646KHD1)
  O-phospho-L-serine + H2O = L-serine + phosphate [RHEA:21208]
  O-phospho-D-serine + H2O = D-serine + phosphate [RHEA:24873]
